Organism: Ifrita kowaldi. Proteins placed by automatic annotation (unreviewed entries).

Member: NADP-retinol dehydrogenase (EC 1.1.1.300). Genes: Rdh10 (IFRKOW_R11064, A0A7K6Q2J7)
  all-trans-retinol + NADP(+) = all-trans-retinal + NADPH + H(+) [RHEA:25033]

Pathway: retinol metabolism (cofactor metabolism) in Ifrita kowaldi.
